Organism: Marchantia polymorpha
Source: MapMan bin assignment (MapMan store resource 538)

Catalytic component PI4K-alpha (2):
mapoly0001s0228 mapoly0001s0451

Component NPG (1):
mapoly0090s0047

Component HYC (1):
mapoly0051s0036

Component EFOP (2):
mapoly0031s0038 mapoly0063s0062

MapMan bin: Multi-process regulation > phosphatidylinositol and inositol phosphate system > biosynthesis > phosphatidylinositol kinase activities > phosphatidylinositol 4-kinase complex
Identifier: 27.6.1.4.3
Parent bin: Multi-process regulation > phosphatidylinositol and inositol phosphate system > biosynthesis > phosphatidylinositol kinase activities
Child terms with annotated genes: Multi-process regulation > phosphatidylinositol and inositol phosphate system > biosynthesis > phosphatidylinositol kinase activities > phosphatidylinositol 4-kinase complex > catalytic component PI4K-alpha (2); Multi-process regulation > phosphatidylinositol and inositol phosphate system > biosynthesis > phosphatidylinositol kinase activities > phosphatidylinositol 4-kinase complex > component NPG (1); Multi-process regulation > phosphatidylinositol and inositol phosphate system > biosynthesis > phosphatidylinositol kinase activities > phosphatidylinositol 4-kinase complex > component HYC (1); Multi-process regulation > phosphatidylinositol and inositol phosphate system > biosynthesis > phosphatidylinositol kinase activities > phosphatidylinositol 4-kinase complex > component EFOP (2)
